Organism: Rattus norvegicus (translated from human by orthology)
Evidence: text mining, prediction, high-throughput screens or automatic expansion of pathway diagrams; not curated as such by hand

Text-mined or predicted regulation:
- Transcription factors without a cited paper, each regulates transcription of [this gene product]: A0A8I5ZMQ8, A6KC47, Egr1, Gata3, Mitf [PAZAR, DoRothEA confidence D]

Target: Slc5a4
Identifier: D3ZIS0
Protein name: Solute carrier family 5 member 4